Organism: Musa acuminata
Source: MapMan bin assignment (PLAZA 5.0)

Genes assigned to this bin (2):
- Ma01_g08310
- Ma03_g00590

MapMan bin: RNA processing > pre-mRNA splicing > spliceosome-associated non-snRNP MOS4-associated complex (MAC) > associated components > component Prp17
Identifier: 16.2.5.2.11
Parent bin: RNA processing > pre-mRNA splicing > spliceosome-associated non-snRNP MOS4-associated complex (MAC) > associated components
